A KEGG organism pathway
Organism: Rhodopseudomonas boonkerdii (Prokaryotes > Bacteria > Alphaproteobacteria > Rhodopseudomonas)
The steps and any description are KEGG's general ones. This genome's genes are matched to them by orthology.

## Reaction sequence 1 (genes listed for only part of it)
1. Tetrahydrofolate <=> 5,10-Methylenetetrahydrofolate. 5,10-Methylenetetrahydrofolate + Glycine + H2O <=> Tetrahydrofolate + L-Serine (R00945, EC 2.1.2.1). Catalysed by glycine hydroxymethyltransferase: E0H22_12410.
2. 5,10-Methylenetetrahydrofolate <=> 5,10-Methenyltetrahydrofolate. 5,10-Methylenetetrahydrofolate + NADP+ <=> 5,10-Methenyltetrahydrofolate + NADPH (R01220, EC 1.5.1.5). Catalysed by methylenetetrahydrofolate dehydrogenase (NADP+) / methenyltetrahydrofolate cyclohydrolase: folD (E0H22_02130).
3. 5,10-Methenyltetrahydrofolate <=> 10-Formyltetrahydrofolate. 5,10-Methenyltetrahydrofolate + H2O <=> 10-Formyltetrahydrofolate + H+ (R01655, EC 3.5.4.9). Catalysed by methylenetetrahydrofolate dehydrogenase (NADP+) / methenyltetrahydrofolate cyclohydrolase: folD.
4. 10-Formyltetrahydrofolate <=> Tetrahydrofolate. Reaction R00943. No gene is listed for this step.

## Further reactions
5-Methyltetrahydrofolate <=> Tetrahydrofolate. 5-Methyltetrahydrofolate + L-Homocysteine <=> Tetrahydrofolate + L-Methionine (R00946, EC 2.1.1.13). Catalysed by 5-methyltetrahydrofolate--homocysteine methyltransferase: metH (E0H22_21480).
Tetrahydrofolate <=> 5,10-Methylenetetrahydrofolate. [Protein]-S8-aminomethyldihydrolipoyllysine + Tetrahydrofolate <=> Dihydrolipoylprotein + 5,10-Methylenetetrahydrofolate + Ammonia (R04125, EC 2.1.2.10). Catalysed by glycine cleavage system T protein (aminomethyltransferase): gcvT (E0H22_09915).
5,10-Methylenetetrahydrofolate <=> Dihydrofolate. dUMP + 5,10-Methylenetetrahydrofolate <=> Dihydrofolate + dTMP (R02101, EC 2.1.1.45). Catalysed by thymidylate synthase: E0H22_08915.
Dihydrofolate <=> Tetrahydrofolate. Tetrahydrofolate + NAD+ <=> Dihydrofolate + NADH + H+ (R00936, EC 1.5.1.3). Catalysed by dihydrofolate reductase: E0H22_08950.
Dihydrofolate <=> Tetrahydrofolate. Tetrahydrofolate + NADP+ <=> Dihydrofolate + NADPH + H+ (R00939, EC 1.5.1.3). Catalysed by dihydrofolate reductase: E0H22_08950.
5,10-Methylenetetrahydrofolate => 5-Methyltetrahydrofolate. 5-Methyltetrahydrofolate + NAD+ <=> 5,10-Methylenetetrahydrofolate + NADH + H+ (R07168, EC 1.5.1.54). Catalysed by methylenetetrahydrofolate reductase (NADH): metF (E0H22_21475).
5,10-Methenyltetrahydrofolate => Folinic acid. Folinic acid <=> 5,10-Methenyltetrahydrofolate + H2O (R02300, EC 2.1.2.10). Catalysed by glycine cleavage system T protein (aminomethyltransferase): gcvT.
Folinic acid => 5,10-Methenyltetrahydrofolate. ATP + Folinic acid + H+ <=> ADP + Orthophosphate + 5,10-Methenyltetrahydrofolate (R02301, EC 6.3.3.2). Catalysed by 5-formyltetrahydrofolate cyclo-ligase: E0H22_20935.
5,10-Methenyltetrahydrofolate => Tetrahydrofolate. 5'-Phosphoribosylglycinamide + 5,10-Methenyltetrahydrofolate + H2O <=> 5'-Phosphoribosyl-N-formylglycinamide + Tetrahydrofolate (R04326, EC 2.1.2.2). Catalysed by phosphoribosylglycinamide formyltransferase 1: E0H22_12330.
10-Formyltetrahydrofolate => Tetrahydrofolate. 10-Formyltetrahydrofolate + H2O <=> Formate + Tetrahydrofolate (R00944, EC 3.5.1.10). Catalysed by formyltetrahydrofolate deformylase: purU (E0H22_09380).
10-Formyltetrahydrofolate => Tetrahydrofolate. L-Methionyl-tRNA + 10-Formyltetrahydrofolate <=> Tetrahydrofolate + N-Formylmethionyl-tRNA (R03940, EC 2.1.2.9). Catalysed by methionyl-tRNA formyltransferase: E0H22_14465, E0H22_22955.
10-Formyltetrahydrofolate <=> Tetrahydrofolate. 10-Formyltetrahydrofolate + 5'-Phosphoribosylglycinamide <=> Tetrahydrofolate + 5'-Phosphoribosyl-N-formylglycinamide (R04325, EC 2.1.2.2). Catalysed by phosphoribosylglycinamide formyltransferase 1: E0H22_12330.
10-Formyltetrahydrofolate <=> Tetrahydrofolate. 10-Formyltetrahydrofolate + 1-(5'-Phosphoribosyl)-5-amino-4-imidazolecarboxamide <=> Tetrahydrofolate + 1-(5'-Phosphoribosyl)-5-formamido-4-imidazolecarboxamide (R04560, EC 2.1.2.3). Catalysed by phosphoribosylaminoimidazolecarboxamide formyltransferase / IMP cyclohydrolase: purH (E0H22_01115).
Folate => Tetrahydrofolate. Tetrahydrofolate + 2 NAD+ <=> Folate + 2 NADH + 2 H+ (R00937, EC 1.5.1.3). Catalysed by dihydrofolate reductase: E0H22_08950.
Folate => Tetrahydrofolate. Tetrahydrofolate + 2 NADP+ <=> Folate + 2 NADPH + 2 H+ (R00940, EC 1.5.1.3). Catalysed by dihydrofolate reductase: E0H22_08950.
Folate <=> Dihydrofolate. Dihydrofolate + NAD+ <=> Folate + NADH + H+ (R02235, EC 1.5.1.3). Catalysed by dihydrofolate reductase: E0H22_08950.
Folate <=> Dihydrofolate. Dihydrofolate + NADP+ <=> Folate + NADPH + H+ (R02236, EC 1.5.1.3). Catalysed by dihydrofolate reductase: E0H22_08950.

Name of this pathway: One carbon pool by folate - Rhodopseudomonas boonkerdii
KEGG pathway rbk00670
Class: Metabolism > Metabolism of cofactors and vitamins

## Modules complete in this genome
Tetrahydrofolate biosynthesis, GTP => THF (M00126)
Glycine cleavage system (M00621)
